# GnRH secretion - Microtus oregoni (creeping vole)
KEGG pathway morg04929
Organism: Microtus oregoni (creeping vole) (Eukaryotes > Animals > Mammals > Rodents)
Projected from a reference pathway through KEGG orthologs, so not all of it need apply to this organism.
Class: Organismal Systems > Endocrine system

[Interactions and regulation (reference wiring, genes placed by orthology)]
* Cacna1g/Cacna1h/Cacna1i is linked to Trpc1/Trpc4 (relation type not given).
* Gabbr1/Gabbr2 is linked to Kcnj11 group (Kcnj11, Kcnj3, Kcnj6, Kcnj9, Kcnj5) (relation type not given).
* Kiss1r is linked to Gnaq/Gna11, Pik3r1 group (Pik3r1, Pik3r2, Pik3ca, Pik3cb, 121448002 [PIK3R1_2_3], 121441780 [PIK3CA_B_D], 121448116 [PIK3CA_B_D]) and Arrb2/121455237 [ARRB]/121458738 [ARRB] (relation type not given).
* Gnaq/Gna11 is linked to Plcb3 group (Plcb3, Plcb1, Plcb4, Plcb2) (relation type not given).
* Plcb3 group is linked to Diacylglycerol and D-myo-Inositol 1,4,5-trisphosphate (relation type not given).
* Diacylglycerol is linked to Prkca/Prkcb/Prkcg, Trpc1/Trpc4 and Kcnj11 group (relation type not given).
* Prkca/Prkcb/Prkcg is linked to Hras/Kras/Nras and Kcnn1 group (Kcnn1, Kcnn2, Kcnn3, Kcnn4, 121445762 [KCNN2]) (relation type not given).
* Hras/Kras/Nras is linked to Raf1 (relation type not given).
* Raf1 is linked to Map2k1/Map2k2 (relation type not given).
* Map2k1/Map2k2 is linked to Mapk3/Mapk1 (relation type not given).
* Mapk3/Mapk1 is linked to Gnrh1 (relation type not given).
* D-myo-Inositol 1,4,5-trisphosphate is linked to Itpr1/Itpr2/Itpr3 (relation type not given).
* Itpr1/Itpr2/Itpr3 is linked to Calcium cation (relation type not given).
* Calcium cation is linked to Prkca/Prkcb/Prkcg (relation type not given).
* Arrb2/121455237 [ARRB]/121458738 [ARRB] is linked to Mapk3/Mapk1 (relation type not given).
* Pik3r1 group is linked to Akt1/Akt3/Akt2 (relation type not given).
* Akt1/Akt3/Akt2 is linked to Gnrh1 (relation type not given).
* Estradiol-17beta is linked to Esr2 and Gper1 (relation type not given).
* Esr2 is linked to Cacna1g, Cacna1h and Cacna1i (relation type not given).

[Genes]
* 121441780: phosphatidylinositol 4,5-bisphosphate 3-kinase catalytic subunit delta isoform-like [K00922; EC 2.7.1.153]
* 121448116: phosphatidylinositol 4,5-bisphosphate 3-kinase catalytic subunit delta isoform isoform X1 [K00922; EC 2.7.1.153]
* Pik3ca (121453059): phosphatidylinositol 4,5-bisphosphate 3-kinase catalytic subunit alpha isoform [K00922; EC 2.7.1.153]
* Pik3cb (121464321): phosphatidylinositol 4,5-bisphosphate 3-kinase catalytic subunit beta isoform isoform X1 [K00922; EC 2.7.1.153]
* 121448002: phosphatidylinositol 3-kinase regulatory subunit gamma isoform X1 [K02649]
* Pik3r1 (121455952): phosphatidylinositol 3-kinase regulatory subunit alpha isoform X1 [K02649]
* Pik3r2 (121462841): phosphatidylinositol 3-kinase regulatory subunit beta [K02649]
* Prkca (121436286): protein kinase C alpha type [K02677; EC 2.7.11.13]
* Hras (121458090): GTPase HRas [K02833]
* Gper1 (121446019): G-protein coupled estrogen receptor 1 [K04246]
* Raf1 (121443425): RAF proto-oncogene serine/threonine-protein kinase isoform X1 [K04366; EC 2.7.11.1]
* Map2k1 (121466018): dual specificity mitogen-activated protein kinase kinase 1 [K04368; EC 2.7.12.2]
* Map2k2 (121459389): dual specificity mitogen-activated protein kinase kinase 2 [K04369; EC 2.7.12.2]
* Mapk3 (121458143): mitogen-activated protein kinase 3 [K04371; EC 2.7.11.24]
* Mapk1 (121464725): mitogen-activated protein kinase 1 [K04371; EC 2.7.11.24]
* 121455237: beta-arrestin-1 isoform X1 [K04439]
* Arrb2 (121456412): beta-arrestin-2 [K04439]
* 121458738: beta-arrestin-1-like isoform X1 [K04439]
* Akt1 (121434429): RAC-alpha serine/threonine-protein kinase [K04456; EC 2.7.11.1]
* Akt3 (121435875): RAC-gamma serine/threonine-protein kinase isoform X1 [K04456; EC 2.7.11.1]
* Akt2 (121449224): RAC-beta serine/threonine-protein kinase isoform X1 [K04456; EC 2.7.11.1]
* Gabbr1 (121435439): gamma-aminobutyric acid type B receptor [K04615]
* Gabbr2 (121458339): gamma-aminobutyric acid type B receptor [K04615]
* Gnaq (121454687): guanine nucleotide-binding protein G(q) subunit alpha [K04634]
* Gna11 (121459559): guanine nucleotide-binding protein subunit alpha-11 [K04635]
* Cacna1c (121441414): voltage-dependent L-type calcium channel subunit alpha-1C isoform X1 [K04850]
* Cacna1d (121454953): voltage-dependent L-type calcium channel subunit alpha-1D isoform X1 [K04851]
* 121442677: voltage-dependent calcium channel L type alpha-1F [K04853]
* 121444334: voltage-dependent calcium channel L type alpha-1F [K04853]
* Cacna1g (121457077): voltage-dependent calcium channel T type alpha-1G [K04854]
* Cacna1h (121463571): voltage-dependent calcium channel T type alpha-1H [K04855]
* Cacna1i (121461033): voltage-dependent calcium channel T type alpha-1I [K04856]
* Cacna1s (121444275): LOW QUALITY PROTEIN: voltage-dependent L-type calcium channel subunit alpha-1S [K04857]
* Kcnn1 (121463171): potassium intermediate/small conductance calcium-activated channel subfamily N member 1 [K04942]
* 121445762: potassium intermediate/small conductance calcium-activated channel subfamily N member 2 [K04943]
* Kcnn2 (121453374): potassium intermediate/small conductance calcium-activated channel subfamily N member 2 [K04943]
* Kcnn3 (121450887): potassium intermediate/small conductance calcium-activated channel subfamily N member 3 [K04944]
* Kcnn4 (121449412): potassium intermediate/small conductance calcium-activated channel subfamily N member 4 [K04945]
* Hcn1 (121444785): hyperpolarization activated cyclic nucleotide-gated potassium channel 1 [K04954]
* Hcn2 (121459834): hyperpolarization activated cyclic nucleotide-gated potassium channel 2 [K04955]
* Hcn3 (121450777): hyperpolarization activated cyclic nucleotide-gated potassium channel 3 [K04956]
* Itpr1 (121440758): inositol 1,4,5-trisphosphate receptor type 1 isoform X1 [K04958]
* Itpr2 (121433763): inositol 1,4,5-trisphosphate receptor type 2 [K04959]
* Itpr3 (121435401): inositol 1,4,5-trisphosphate receptor type 3 isoform X1 [K04960]
* Trpc1 (121464475): transient receptor potential cation channel subfamily C member 1 [K04964]
* Trpc4 (121452864): transient receptor potential cation channel subfamily C member 4 [K04967]
* Kcnj3 (121433213): G protein-activated inward rectifier potassium channel 1 [K04997]
* Kcnj5 (121452002): G protein-activated inward rectifier potassium channel 4 [K04999]
* Kcnj6 (121461817): G protein-activated inward rectifier potassium channel 2 isoform X1 [K05000]
* Kcnj9 (121442059): G protein-activated inward rectifier potassium channel 3 [K05002]
* Kcnj11 (121435881): potassium inwardly-rectifying channel subfamily J member 11 [K05004]
* Gnrh1 (121464150): gonadotropin-releasing hormone [K05252]
* Plcb3 (121454560): 1-phosphatidylinositol 4,5-bisphosphate phosphodiesterase beta-3 [K05858; EC 3.1.4.11]
* Plcb1 (121460033): 1-phosphatidylinositol 4,5-bisphosphate phosphodiesterase beta-1 isoform X1 [K05858; EC 3.1.4.11]
* Plcb4 (121460541): 1-phosphatidylinositol 4,5-bisphosphate phosphodiesterase beta-4 isoform X1 [K05858; EC 3.1.4.11]
* Plcb2 (121465646): 1-phosphatidylinositol 4,5-bisphosphate phosphodiesterase beta-2 isoform X1 [K05858; EC 3.1.4.11]
* Spp1 (121440975): osteopontin [K06250]
* Kras (121466497): GTPase KRas isoform X1 [K07827]
* Nras (121437938): GTPase NRas [K07828]
* Kiss1r (121459563): KISS1 receptor [K08374]
* 121463306: lutropin subunit beta [K08521]
* Cga (121458490): glycoprotein hormones alpha chain [K08522]
* Esr2 (121452432): estrogen receptor beta [K08551]
* Prkcb (121458065): protein kinase C beta type [K19662; EC 2.7.11.13]
* Prkcg (121449728): protein kinase C gamma type [K19663; EC 2.7.11.13]
